One subsystem of EMBL GEMs Leptospirillum ferriphilum ML 04, a genome-scale metabolic model of Leptospirillum ferriphilum ML 04: 31 reactions and 32 genes.
The model file names no subsystems; reactions are grouped by the subsystem or pathway that their identifiers have in BiGG, VMH, KEGG or MetaCyc, so a group may be only a fragment of its pathway.

1. S-Propane-1,2-diol facilitated transport
   (S)-Propane-1,2-diol [extracellular space] ⇌ (S)-Propane-1,2-diol [cytosol]

2. Arabinose-5-phosphate isomerase, EC 5.3.1.13
   D-Ribulose 5-phosphate ⇌ D-Arabinose 5-phosphate  (cytosol)
   Genes: WP_014961569.1

3. N-acetylmuramate 6-phosphate hydrolase, EC 4.2.1.126
   N-acetylmuramate 6-phosphate + H2O → N-Acetyl-D-glucosamine 6-phosphate + D-Lactate  (cytosol)

4. L-fucose isomerase, EC 5.3.1.3
   D Arabinose ⇌ D-Ribulose  (cytosol)
   Genes: WP_014960809.1

5. 3,5-cyclic-nucleotide phosphodiesterase
   H2O + Cyclic diguanosine monophosphate → H+ + 5-Phosphoguanylyl(3->5)guanosine  (cytosol)
   Genes: WP_014959817.1 or WP_014959836.1 or WP_014960360.1 or WP_014960473.1 or WP_014960499.1 or WP_014960885.1 or LFTS_RS03630 [WP_014961466_1] or WP_014961894.1

6. Fructose-1-phosphate kinase, EC 2.7.1.56
   ATP + D-Fructose 1-phosphate → ADP + D-Fructose 1,6-bisphosphate + H+  (cytosol)

7. Glycerol-3-phosphate dehydrogenase (NADP), EC 1.1.1.94
   Glycerol 3-phosphate + Nicotinamide adenine dinucleotide phosphate ⇌ Dihydroxyacetone phosphate + H+ + Nicotinamide adenine dinucleotide phosphate - reduced  (cytosol)
   Genes: WP_014960228.1 or WP_014960229.1

8. Galactokinase, EC 2.7.1.6
   ATP + D-Galactose ⇌ ADP + Alpha-D-Galactose 1-phosphate + H+  (cytosol)

9. UDPglucose--hexose-1-phosphate uridylyltransferase, EC 2.7.7.12
   Alpha-D-Galactose 1-phosphate + UDPglucose ⇌ D-Glucose 1-phosphate + UDPgalactose  (cytosol)
   Genes: galT [WP_014962084_1]

10. Phosphoglucomutase, EC 5.4.2.5
   D-Glucose 1-phosphate ⇌ D-Glucose 6-phosphate  (cytosol)
   Genes: WP_014961062.1

11. Alpha,alpha-trehalose-phosphate synthase (UDP-forming), EC 2.4.1.15
   D-Glucose 6-phosphate + UDPglucose → H+ + Alpha,alpha'-Trehalose 6-phosphate + UDP  (cytosol)
   Genes: WP_014961284.1

12. Trehalose-6-phosphate hydrolase, EC 3.2.1.93
   H2O + Alpha,alpha'-Trehalose 6-phosphate → D-Glucose 6-phosphate + D-Glucose  (cytosol)
   Genes: WP_014960487.1

13. Trehalose-phosphatase, EC 3.1.3.12
   H2O + Alpha,alpha'-Trehalose 6-phosphate → Phosphate + Trehalose  (cytosol)
   Genes: WP_014961284.1 or WP_023525348.1

14. Maltose trehalose isomerase, EC 5.4.99.16
   Trehalose ⇌ Maltose  (cytosol)
   Genes: WP_014960479.1

15. Amylomaltase (maltotriose), EC 2.4.1.25
   Maltose + Maltotriose → D-Glucose + Maltotetraose  (cytosol)

16. Amylomaltase (maltotetraose), EC 2.4.1.25
   Maltose + Maltotetraose → D-Glucose + Maltopentaose  (cytosol)

17. Maltooligosyltrehalose synthase (maltopentaose)
   Maltopentaose → Maltotriosyltrehalose  (cytosol)
   Genes: WP_077303705.1

18. Maltooligosyltrehalose trehalohydrolase (maltotriosyltrehalose)
   H2O + Maltotriosyltrehalose → Maltotriose + Trehalose  (cytosol)
   Genes: WP_077303707.1

19. Maltooligosyltrehalose synthase (maltotetraose)
   Maltotetraose → Maltosyltrehalose  (cytosol)
   Genes: WP_077303705.1

20. Maltooligosyltrehalose trehalohydrolase (maltosyltrehalose)
   H2O + Maltosyltrehalose → Maltose + Trehalose  (cytosol)
   Genes: WP_077303707.1

21. UDPglucose 4-epimerase, EC 5.1.3.2
   UDPglucose ⇌ UDPgalactose  (cytosol)
   Genes: WP_014960554.1 or WP_014960638.1 or WP_014960666.1 or WP_014961482.1

22. Hydroxypyruvate isomerase, EC 5.3.1.22
   Hydroxypyruvate ⇌ 2-Hydroxy-3-oxopropanoate  (cytosol)

23. Tartronate semialdehyde reductase, EC 1.1.1.60
   2-Hydroxy-3-oxopropanoate + H+ + Nicotinamide adenine dinucleotide - reduced ⇌ (R)-Glycerate + Nicotinamide adenine dinucleotide  (cytosol)
   Genes: WP_042224399.1

24. Hydroxypyruvate reductase (NADH), EC 1.1.1.81
   H+ + Hydroxypyruvate + Nicotinamide adenine dinucleotide - reduced → (R)-Glycerate + Nicotinamide adenine dinucleotide  (cytosol)
   Genes: WP_014961101.1

25. Maltooligosyltrehalose synthase (maltohexaose)
   Maltohexaose → Maltotetraosyltrehalose  (cytosol)
   Genes: WP_077303705.1

26. Maltooligosyltrehalose trehalohydrolase (maltotetraosyltrehalose)
   H2O + Maltotetraosyltrehalose → Maltotetraose + Trehalose  (cytosol)
   Genes: WP_077303707.1

27. Maltooligosyltrehalose synthase (maltoheptaose)
   Maltoheptaose → Maltopentaosyltrehalose  (cytosol)
   Genes: WP_077303705.1

28. Maltooligosyltrehalose trehalohydrolase (maltopentaosyltrehalose)
   H2O + Maltopentaosyltrehalose → Maltopentaose + Trehalose  (cytosol)
   Genes: WP_077303707.1

29. Phosphoglycolate phosphatase, EC 3.1.3.18
   2-Phosphoglycolate + H2O → Glycolate + Phosphate  (cytosol)
   Genes: WP_014959854.1 or WP_014960113.1 or WP_014961868.1

30. Phosphomannomutase, EC 5.4.2.8
   D-Mannose 1-phosphate ⇌ D-Mannose 6-phosphate  (cytosol)
   Genes: WP_014960762.1 or WP_014962127.1

31. Mannose-6-phosphate isomerase, EC 5.3.1.8
   D-Mannose 6-phosphate ⇌ D-Fructose 6-phosphate  (cytosol)
   Genes: WP_014961283.1

Genes: WP_014961569.1, WP_014960809.1, WP_014959817.1, WP_014959836.1, WP_014960360.1, WP_014960473.1, WP_014960499.1, WP_014960885.1, LFTS_RS03630, WP_014961894.1, WP_014960228.1, WP_014960229.1, WP_014961101.1, WP_014961283.1, WP_077303707.1, WP_077303705.1, WP_014960479.1, WP_014959854.1, WP_014960113.1, WP_014961868.1, WP_014961062.1, WP_014960762.1, WP_014962127.1, WP_014960487.1, WP_014961284.1, WP_023525348.1, WP_042224399.1, WP_014960554.1, WP_014960638.1, WP_014960666.1, WP_014961482.1, galT

Subsystem: Alternate Carbon Metabolism